A KEGG organism pathway
Organism: Humibacter ginsenosidimutans (Prokaryotes > Bacteria > Actinomycetota > Humibacter)
Projected from a reference pathway through KEGG orthologs, so not all of it need apply to this organism.
Only part of this genome's gene assignments is listed here.

Reaction sequence 1
Step 1: 5-Phospho-alpha-D-ribose 1-diphosphate + L-Glutamine => 5-Phosphoribosylamine. 5-Phosphoribosylamine + Diphosphate + L-Glutamate <=> L-Glutamine + 5-Phospho-alpha-D-ribose 1-diphosphate + H2O (R01072, EC 2.4.2.14). Catalysed by amidophosphoribosyltransferase: purF (FPZ11_11055).
Step 2: 5-Phosphoribosylamine => 5'-Phosphoribosylglycinamide. ATP + 5-Phosphoribosylamine + Glycine <=> ADP + Orthophosphate + 5'-Phosphoribosylglycinamide (R04144, EC 6.3.4.13). Catalysed by phosphoribosylamine---glycine ligase: purD (FPZ11_11110).
Step 3: 5'-Phosphoribosylglycinamide => 5'-Phosphoribosyl-N-formylglycinamide. 10-Formyltetrahydrofolate + 5'-Phosphoribosylglycinamide <=> Tetrahydrofolate + 5'-Phosphoribosyl-N-formylglycinamide (R04325, EC 2.1.2.2). Catalysed by phosphoribosylglycinamide formyltransferase 1: FPZ11_08975.
Step 4: 5'-Phosphoribosyl-N-formylglycinamide => 2-(Formamido)-N1-(5'-phosphoribosyl)acetamidine. ATP + 5'-Phosphoribosyl-N-formylglycinamide + L-Glutamine + H2O <=> ADP + Orthophosphate + 2-(Formamido)-N1-(5'-phosphoribosyl)acetamidine + L-Glutamate (R04463, EC 6.3.5.3). Catalysed by phosphoribosylformylglycinamidine synthase subunit PurS: FPZ11_11160; phosphoribosylformylglycinamidine synthase subunit PurQ / glutaminase: purQ (FPZ11_11165); phosphoribosylformylglycinamidine synthase subunit PurL: purL (FPZ11_11185).
Step 5: 2-(Formamido)-N1-(5'-phosphoribosyl)acetamidine => Aminoimidazole ribotide. ATP + 2-(Formamido)-N1-(5'-phosphoribosyl)acetamidine <=> ADP + Orthophosphate + Aminoimidazole ribotide (R04208, EC 6.3.3.1). Catalysed by phosphoribosylformylglycinamidine cyclo-ligase: FPZ11_11030.
Step 6: Aminoimidazole ribotide => 5-Carboxyamino-1-(5-phospho-D-ribosyl)imidazole. ATP + Aminoimidazole ribotide + HCO3- <=> ADP + Orthophosphate + 5-Carboxyamino-1-(5-phospho-D-ribosyl)imidazole (R07404, EC 6.3.4.18). Catalysed by 5-(carboxyamino)imidazole ribonucleotide synthase: FPZ11_18145.
Step 7: 5-Carboxyamino-1-(5-phospho-D-ribosyl)imidazole <=> 1-(5-Phospho-D-ribosyl)-5-amino-4-imidazolecarboxylate (R07405, EC 5.4.99.18). Catalysed by 5-(carboxyamino)imidazole ribonucleotide mutase: purE (FPZ11_18150).
Step 8: 1-(5-Phospho-D-ribosyl)-5-amino-4-imidazolecarboxylate <=> 1-(5'-Phosphoribosyl)-5-amino-4-(N-succinocarboxamide)-imidazole. ATP + 1-(5-Phospho-D-ribosyl)-5-amino-4-imidazolecarboxylate + L-Aspartate <=> ADP + Orthophosphate + 1-(5'-Phosphoribosyl)-5-amino-4-(N-succinocarboxamide)-imidazole (R04591, EC 6.3.2.6). Catalysed by phosphoribosylaminoimidazole-succinocarboxamide synthase: FPZ11_11125.
Step 9: 1-(5'-Phosphoribosyl)-5-amino-4-(N-succinocarboxamide)-imidazole <=> 1-(5'-Phosphoribosyl)-5-amino-4-imidazolecarboxamide. 1-(5'-Phosphoribosyl)-5-amino-4-(N-succinocarboxamide)-imidazole <=> Fumarate + 1-(5'-Phosphoribosyl)-5-amino-4-imidazolecarboxamide (R04559, EC 4.3.2.2). Catalysed by adenylosuccinate lyase: purB (FPZ11_12240).
Step 10: 1-(5'-Phosphoribosyl)-5-amino-4-imidazolecarboxamide => 1-(5'-Phosphoribosyl)-5-formamido-4-imidazolecarboxamide. 10-Formyltetrahydrofolate + 1-(5'-Phosphoribosyl)-5-amino-4-imidazolecarboxamide <=> Tetrahydrofolate + 1-(5'-Phosphoribosyl)-5-formamido-4-imidazolecarboxamide (R04560, EC 2.1.2.3). Catalysed by phosphoribosylaminoimidazolecarboxamide formyltransferase / IMP cyclohydrolase: purH (FPZ11_08970).
Step 11: 1-(5'-Phosphoribosyl)-5-formamido-4-imidazolecarboxamide <=> IMP. IMP + H2O <=> 1-(5'-Phosphoribosyl)-5-formamido-4-imidazolecarboxamide (R01127, EC 3.5.4.10). Catalysed by phosphoribosylaminoimidazolecarboxamide formyltransferase / IMP cyclohydrolase: purH.

Reaction sequence 2
Step 1: IMP => Xanthosine 5'-phosphate. IMP + NAD+ + H2O <=> Xanthosine 5'-phosphate + NADH + H+ (R01130, EC 1.1.1.205). Catalysed by IMP dehydrogenase: FPZ11_09110, guaB (FPZ11_09275).
Step 2: Xanthosine 5'-phosphate => GMP. ATP + Xanthosine 5'-phosphate + Ammonia <=> AMP + Diphosphate + GMP (R01230, EC 6.3.5.2). Catalysed by GMP synthase (glutamine-hydrolysing): guaA (FPZ11_09075). Alternatively: ATP + Xanthosine 5'-phosphate + L-Glutamine + H2O <=> AMP + Diphosphate + GMP + L-Glutamate (R01231, EC 6.3.5.2). Catalysed by GMP synthase (glutamine-hydrolysing): guaA.
Step 3: GMP <=> GDP. ATP + GMP <=> ADP + GDP (R00332, EC 2.7.4.8). Catalysed by guanylate kinase: FPZ11_02615.
Step 4: GDP <=> GTP. ATP + GDP <=> ADP + GTP (R00330, EC 2.7.4.6). Catalysed by nucleoside-diphosphate kinase: FPZ11_03680.

Reaction sequence 3
Step 1: IMP => N6-(1,2-Dicarboxyethyl)-AMP. GTP + IMP + L-Aspartate <=> GDP + Orthophosphate + N6-(1,2-Dicarboxyethyl)-AMP (R01135, EC 6.3.4.4). Catalysed by adenylosuccinate synthase: FPZ11_11260.
Step 2: N6-(1,2-Dicarboxyethyl)-AMP => AMP. N6-(1,2-Dicarboxyethyl)-AMP <=> Fumarate + AMP (R01083, EC 4.3.2.2). Catalysed by adenylosuccinate lyase: purB.
Step 3: AMP <=> ADP. ATP + AMP <=> 2 ADP (R00127, EC 2.7.4.3). Catalysed by adenylate kinase: FPZ11_09440.
Step 4: ADP <=> ATP. ATP + NDP <=> ADP + Nucleoside triphosphate (R00331, EC 2.7.4.6). Catalysed by nucleoside-diphosphate kinase: FPZ11_03680.

Reaction sequence 4
Step 1: ADP => dADP. dADP + Thioredoxin disulfide + H2O <=> Thioredoxin + ADP (R02017, EC 1.17.4.1). Catalysed by ribonucleoside-diphosphate reductase alpha chain: FPZ11_07265; ribonucleoside-diphosphate reductase beta chain: FPZ11_07255.
Step 2: dADP <=> dATP. ATP + dADP <=> ADP + dATP (R01137, EC 2.7.4.6). Catalysed by nucleoside-diphosphate kinase: FPZ11_03680.
Step 3: New starting compound: GDP => dGDP. dGDP + Thioredoxin disulfide + H2O <=> GDP + Thioredoxin (R02019, EC 1.17.4.1). Catalysed by ribonucleoside-diphosphate reductase alpha chain: FPZ11_07265; ribonucleoside-diphosphate reductase beta chain: FPZ11_07255.
Step 4: dGDP <=> dGTP. ATP + dGDP <=> ADP + dGTP (R01857, EC 2.7.4.6). Catalysed by nucleoside-diphosphate kinase: FPZ11_03680.
Step 5: New starting compound: CDP => dCDP. dCDP + Thioredoxin disulfide + H2O <=> Thioredoxin + CDP (R02024, EC 1.17.4.1). Catalysed by ribonucleoside-diphosphate reductase alpha chain: FPZ11_07265; ribonucleoside-diphosphate reductase beta chain: FPZ11_07255.
Step 6: dCDP => dCTP. ATP + dCDP <=> ADP + dCTP (R02326, EC 2.7.4.6). Catalysed by nucleoside-diphosphate kinase: FPZ11_03680.
Step 7: New starting compound: UDP => dUDP. dUDP + Thioredoxin disulfide + H2O <=> Thioredoxin + UDP (R02018, EC 1.17.4.1). Catalysed by ribonucleoside-diphosphate reductase alpha chain: FPZ11_07265; ribonucleoside-diphosphate reductase beta chain: FPZ11_07255.
Step 8: dUDP => dUTP. ATP + dUDP <=> ADP + dUTP (R02331, EC 2.7.4.6). Catalysed by nucleoside-diphosphate kinase: FPZ11_03680.

Reaction sequence 5 (genes listed for only part of it)
Step 1: AMP => IMP. Reaction R00181.
Step 2: IMP => Inosine. IMP + H2O <=> Inosine + Orthophosphate (R01126, EC 3.1.3.5). Catalysed by 5'-nucleotidase: FPZ11_11320.
Step 3: From the substrate of step 1: AMP => Adenosine. AMP + H2O <=> Adenosine + Orthophosphate (R00183, EC 3.1.3.5). Catalysed by 5'-nucleotidase: FPZ11_11320.
Step 4: Adenosine => Inosine. Adenosine + H2O <=> Inosine + Ammonia (R01560, EC 3.5.4.4). Catalysed by adenosine deaminase: FPZ11_18035.
Step 5: Inosine <=> Hypoxanthine. Inosine + Orthophosphate <=> Hypoxanthine + alpha-D-Ribose 1-phosphate (R01863, EC 2.4.2.1). Catalysed by purine-nucleoside phosphorylase: FPZ11_18055; purine-nucleoside phosphorylase: FPZ11_13045.
Step 6: Hypoxanthine => Xanthine. Reaction R01768 or R01769.
Step 7: Xanthine => Urate. Reaction R02103 or R02107.

Reaction sequence 6 (genes listed for only part of it)
Step 1: GMP => Guanosine. GMP + H2O <=> Guanosine + Orthophosphate (R01227, EC 3.1.3.5). Catalysed by 5'-nucleotidase: FPZ11_11320.
Step 2: Guanosine <=> Guanine. Guanosine + Orthophosphate <=> Guanine + alpha-D-Ribose 1-phosphate (R02147, EC 2.4.2.1). Catalysed by purine-nucleoside phosphorylase: FPZ11_18055; purine-nucleoside phosphorylase: FPZ11_13045.
Step 3: Guanine => Xanthine. Reaction R01676.
Step 4: Xanthine => Urate. Reaction R02103 or R02107.

Further reactions
* D-Ribose 5-phosphate => 5-Phospho-alpha-D-ribose 1-diphosphate. ATP + D-Ribose 5-phosphate <=> AMP + 5-Phospho-alpha-D-ribose 1-diphosphate (R01049, EC 2.7.6.1). Catalysed by ribose-phosphate pyrophosphokinase: FPZ11_06640.
* 1-(5'-Phosphoribosyl)-5-amino-4-imidazolecarboxamide <=> 5-Amino-4-imidazolecarboxyamide. 1-(5'-Phosphoribosyl)-5-amino-4-imidazolecarboxamide + Diphosphate <=> 5-Amino-4-imidazolecarboxyamide + 5-Phospho-alpha-D-ribose 1-diphosphate (R04378, EC 2.4.2.7). Catalysed by adenine phosphoribosyltransferase: FPZ11_00480.
* Hypoxanthine => IMP. IMP + Diphosphate <=> Hypoxanthine + 5-Phospho-alpha-D-ribose 1-diphosphate (R01132, EC 2.4.2.8). Catalysed by hypoxanthine phosphoribosyltransferase: hpt (FPZ11_10500).
* Adenine <=> Deoxyadenosine. Deoxyadenosine + Orthophosphate <=> Adenine + 2-Deoxy-D-ribose 1-phosphate (R02557, EC 2.4.2.1). Catalysed by purine-nucleoside phosphorylase: FPZ11_18055; purine-nucleoside phosphorylase: FPZ11_13045.
* dAMP <=> dADP. ATP + dAMP <=> ADP + dADP (R01547, EC 2.7.4.3). Catalysed by adenylate kinase: FPZ11_09440.
* dAMP <=> Deoxyadenosine. dAMP + H2O <=> Deoxyadenosine + Orthophosphate (R02088, EC 3.1.3.5). Catalysed by 5'-nucleotidase: FPZ11_11320.
* Deoxyadenosine => Deoxyinosine. Deoxyadenosine + H2O <=> Deoxyinosine + Ammonia (R02556, EC 3.5.4.4). Catalysed by adenosine deaminase: FPZ11_18035.
* Deoxyinosine <=> Hypoxanthine. Deoxyinosine + Orthophosphate <=> Hypoxanthine + 2-Deoxy-D-ribose 1-phosphate (R02748, EC 2.4.2.1). Catalysed by purine-nucleoside phosphorylase: FPZ11_18055; purine-nucleoside phosphorylase: FPZ11_13045.
* AMP <=> Adenine. AMP + Diphosphate <=> Adenine + 5-Phospho-alpha-D-ribose 1-diphosphate (R00190, EC 2.4.2.7). Catalysed by adenine phosphoribosyltransferase: FPZ11_00480.
* Adenosine <=> Adenine. Adenosine + Orthophosphate <=> Adenine + alpha-D-Ribose 1-phosphate (R01561, EC 2.4.2.1). Catalysed by purine-nucleoside phosphorylase: FPZ11_18055; purine-nucleoside phosphorylase: FPZ11_13045.
* Xanthine => Xanthosine 5'-phosphate. Xanthosine 5'-phosphate + Diphosphate <=> Xanthine + 5-Phospho-alpha-D-ribose 1-diphosphate (R02142, EC 2.4.2.8). Catalysed by hypoxanthine phosphoribosyltransferase: hpt.
* Xanthosine 5'-phosphate => Xanthosine. Xanthosine 5'-phosphate + H2O <=> Xanthosine + Orthophosphate (R02719, EC 3.1.3.5). Catalysed by 5'-nucleotidase: FPZ11_11320.
* Xanthosine <=> Xanthine. Xanthosine + Orthophosphate <=> Xanthine + alpha-D-Ribose 1-phosphate (R02297, EC 2.4.2.1). Catalysed by purine-nucleoside phosphorylase: FPZ11_18055; purine-nucleoside phosphorylase: FPZ11_13045.
* ADP => P1,P4-Bis(5'-adenosyl)tetraphosphate. ADP + ATP <=> Orthophosphate + P1,P4-Bis(5'-adenosyl)tetraphosphate (R00126, EC 2.7.7.53). Catalysed by ATP adenylyltransferase: FPZ11_02835.
* 3',5'-Cyclic AMP => AMP. 3',5'-Cyclic AMP + H2O <=> AMP (R00191, EC 3.1.4.53). Catalysed by 3',5'-cyclic-AMP phosphodiesterase: FPZ11_11305.
* GMP => IMP. IMP + Ammonia + NADP+ <=> GMP + NADPH + H+ (R01134, EC 1.7.1.7). Catalysed by GMP reductase: FPZ11_18575.
* Guanine => GMP. GMP + Diphosphate <=> Guanine + 5-Phospho-alpha-D-ribose 1-diphosphate (R01229, EC 2.4.2.8). Catalysed by hypoxanthine phosphoribosyltransferase: hpt.
* dGTP => dGMP. dGTP + H2O <=> dGMP + Diphosphate (R01855, EC 3.6.1.-). Catalysed by XTP/dITP diphosphohydrolase: rdgB (FPZ11_05500).
* dGMP <=> Deoxyguanosine. dGMP + H2O <=> Deoxyguanosine + Orthophosphate (R01968, EC 3.1.3.5). Catalysed by 5'-nucleotidase: FPZ11_11320.
* dGMP <=> dGDP. ATP + dGMP <=> ADP + dGDP (R02090, EC 2.7.4.8). Catalysed by guanylate kinase: FPZ11_02615.
* N6-Succino-2-amino-2'-deoxyadenylate => dZMP. N6-Succino-2-amino-2'-deoxyadenylate <=> dZMP + Fumarate (R12851, EC 4.3.2.2). Catalysed by adenylosuccinate lyase: purB.
* dZMP => dZDP. dZMP + ATP <=> dZDP + ADP (R12852, EC 2.7.4.8). Catalysed by guanylate kinase: FPZ11_02615.
* dZDP => dZTP. dZDP + ATP <=> dZTP + ADP (R12853, EC 2.7.4.6). Catalysed by nucleoside-diphosphate kinase: FPZ11_03680.
* Deoxyguanosine <=> Guanine. Deoxyguanosine + Orthophosphate <=> Guanine + 2-Deoxy-D-ribose 1-phosphate (R01969, EC 2.4.2.1). Catalysed by purine-nucleoside phosphorylase: FPZ11_18055; purine-nucleoside phosphorylase: FPZ11_13045.
* dGTP => Deoxyguanosine. dGTP + H2O <=> Deoxyguanosine + Triphosphate (R01856, EC 3.1.5.1). Catalysed by dGTPase: FPZ11_03340.
* GTP => Guanosine 3'-diphosphate 5'-triphosphate. ATP + GTP <=> AMP + Guanosine 3'-diphosphate 5'-triphosphate (R00429, EC 2.7.6.5). Catalysed by GTP diphosphokinase / guanosine-3',5'-bis(diphosphate) 3'-diphosphatase: FPZ11_02765; GTP pyrophosphokinase: FPZ11_06665.
* Guanosine 3',5'-bis(diphosphate) <=> GDP. Guanosine 3',5'-bis(diphosphate) + H2O <=> GDP + Diphosphate (R00336, EC 3.1.7.2). Catalysed by GTP diphosphokinase / guanosine-3',5'-bis(diphosphate) 3'-diphosphatase: FPZ11_02765.
* IDP <=> ITP. ATP + IDP <=> ADP + ITP (R00722, EC 2.7.4.6). Catalysed by nucleoside-diphosphate kinase: FPZ11_03680.
* ITP => IMP. ITP + H2O <=> IMP + Diphosphate (R00720, EC 3.6.1.66). Catalysed by XTP/dITP diphosphohydrolase: rdgB.
* alpha-D-Ribose 1-phosphate <=> D-Ribose 5-phosphate (R01057, EC 5.4.2.2). Catalysed by phosphoglucomutase: FPZ11_14140.
* XTP => Xanthosine 5'-phosphate. XTP + H2O <=> Xanthosine 5'-phosphate + Diphosphate (R02720, EC 3.6.1.66). Catalysed by XTP/dITP diphosphohydrolase: rdgB.
* dIDP <=> dITP. ATP + dIDP <=> ADP + dITP (R03530, EC 2.7.4.6). Catalysed by nucleoside-diphosphate kinase: FPZ11_03680.
* dITP => 2'-Deoxyinosine 5'-phosphate. dITP + H2O <=> 2'-Deoxyinosine 5'-phosphate + Diphosphate (R03531, EC 3.6.1.66). Catalysed by XTP/dITP diphosphohydrolase: rdgB.
* Sulfate => Adenylyl sulfate. ATP + Sulfate <=> Diphosphate + Adenylyl sulfate (R00529, EC 2.7.7.4). Catalysed by sulfate adenylyltransferase subunit 1: FPZ11_06690; sulfate adenylyltransferase subunit 2: cysD (FPZ11_06685).
* Adenylyl sulfate => P1,P4-Bis(5'-adenosyl)tetraphosphate. Adenylyl sulfate + ATP <=> Sulfate + P1,P4-Bis(5'-adenosyl)tetraphosphate (R01618, EC 2.7.7.53). Catalysed by ATP adenylyltransferase: FPZ11_02835.

The pathway described above: Purine metabolism - Humibacter ginsenosidimutans
KEGG pathway huw00230
Class: Metabolism > Nucleotide metabolism

Modules complete in this genome
* De novo purine biosynthesis, PRPP + glutamine => IMP (M00048)
* Adenine ribonucleotide biosynthesis, IMP => ADP,ATP (M00049)
* Guanine ribonucleotide biosynthesis, IMP => GDP,GTP (M00050)
* Deoxyribonucleotide biosynthesis, ADP/GDP/CDP/UDP => dATP/dGTP/dCTP/dUTP (M00053)
* PRPP biosynthesis, ribose-5P => PRPP (M00005)
